MapMan bin: RNA processing > organelle machinery > RNA modification > tRNA modification > GTPase (TrmE)
Species: Brassica napus
Database: MapMan bin assignment (PLAZA 5.0)
Identifier: 16.11.3.1.2
Parent bin: RNA processing > organelle machinery > RNA modification > tRNA modification

Genes assigned to this bin (5):
A09p41080, C09p47800, C08p22880, C06p51930, A07p43250
